Menaquinone biosynthesis in Pelodictyon phaeoclathratiforme BU-1

Class: Quinol/quinone metabolism. Proteins placed by automatic annotation (unreviewed entries).

Sub-pathway: menaquinol from 1,4-dihydroxy-2-naphthoate
Step 1 of 2: 1,4-dihydroxy-2-naphthoate polyprenyltransferase (EC 2.5.1.74). Genes: menA (Ppha_1025, B4SFQ4)
  an all-trans-polyprenyl diphosphate + 1,4-dihydroxy-2-naphthoate + H(+) = a 2-demethylmenaquinol + CO2 + diphosphate [RHEA:26478]
Step 2 of 2: demethylmenaquinone methyltransferase (EC 2.1.1.163). Genes: menG (Ppha_0485, B4SCX7)
  a 2-demethylmenaquinol + S-adenosyl-L-methionine = a menaquinol + S-adenosyl-L-homocysteine + H(+) [RHEA:42640]

Not placed at a step:
Member: o-succinylbenzoate synthase (EC 4.2.1.113). Genes: menC (Ppha_2434, B4SEU6)
  (1R,6R)-6-hydroxy-2-succinyl-cyclohexa-2,4-diene-1-carboxylate = 2-succinylbenzoate + H2O [RHEA:10196]
Member: isochorismate synthase (EC 5.4.4.2). Genes: menF (Ppha_2422, B4SET4)
  chorismate = isochorismate [RHEA:18985]
Member: 2-succinyl-6-hydroxy-2,4-cyclohexadiene-1-carboxylate synthase (EC 4.2.99.20). Genes: menH (Ppha_2432, B4SEU4)
  5-enolpyruvoyl-6-hydroxy-2-succinyl-cyclohex-3-ene-1-carboxylate = (1R,6R)-6-hydroxy-2-succinyl-cyclohexa-2,4-diene-1-carboxylate + pyruvate [RHEA:25597]
Member: 1,4-dihydroxy-2-naphthoyl-CoA synthase (EC 4.1.3.36). Genes: menB (Ppha_2433, B4SEU5)
  2-succinylbenzoyl-CoA + H(+) = 1,4-dihydroxy-2-naphthoyl-CoA + H2O [RHEA:26562]
